MapMan bin: Multi-process regulation > phosphatidylinositol and inositol phosphate system > biosynthesis > inositol phosphate kinase activities > bifunctional inositol pyrophosphate kinase and phosphatase (VIP)
Species: Arabidopsis thaliana
Database: MapMan bin assignment (MapMan store resource 532)
Identifier: 27.6.1.5.5
Parent bin: Multi-process regulation > phosphatidylinositol and inositol phosphate system > biosynthesis > inositol phosphate kinase activities

Genes assigned to this bin (2):
- AT3G01310 (Phosphoglycerate mutase-like family protein)
- AT5G15070 (Phosphoglycerate mutase-like family protein)
